Organism: Amylolactobacillus amylophilus DSM 20533 = JCM 1125. Proteins placed by automatic annotation (unreviewed entries).

Member: UDP-glucose--hexose-1-phosphate uridylyltransferase (EC 2.7.7.12). Genes: galT (FD40_GL001199, A0A0R1YIA9)
  alpha-D-galactose 1-phosphate + UDP-alpha-D-glucose = alpha-D-glucose 1-phosphate + UDP-alpha-D-galactose [RHEA:13989]
Member: UDP-glucose 4-epimerase (EC 5.1.3.2). Genes: FD40_GL001198 (A0A0R1YHJ6)
  UDP-alpha-D-glucose = UDP-alpha-D-galactose [RHEA:22168]
Other members. Genes: galT (LA20533_06035, A0A1L6XCY5), LA20533_06040 (A0A1L6XCZ3)

Pathway: galactose metabolism (carbohydrate metabolism) in Amylolactobacillus amylophilus DSM 20533 = JCM 1125.
